RNA processing > pre-RNA splicing > U12-type-intron-specific minor spliceosome > U11/U12 small nuclear ribonucleoprotein particle (snRNP)
Marchantia polymorpha, MapMan bin assignment (MapMan store resource 538)

Identifier: 16.1.2.2
Parent bin: RNA processing > pre-RNA splicing > U12-type-intron-specific minor spliceosome
Child terms with annotated genes: RNA processing > pre-RNA splicing > U12-type-intron-specific minor spliceosome > U11/U12 small nuclear ribonucleoprotein particle (snRNP) > protein factor (U11/U12-20K) (1); RNA processing > pre-RNA splicing > U12-type-intron-specific minor spliceosome > U11/U12 small nuclear ribonucleoprotein particle (snRNP) > protein factor (U11/U12-25K) (1); RNA processing > pre-RNA splicing > U12-type-intron-specific minor spliceosome > U11/U12 small nuclear ribonucleoprotein particle (snRNP) > RNA chaperone (U11/U12-31K) (1); RNA processing > pre-RNA splicing > U12-type-intron-specific minor spliceosome > U11/U12 small nuclear ribonucleoprotein particle (snRNP) > protein factor (U11/U12-65K) (1)

RNA processing > pre-RNA splicing > U12-type-intron-specific minor spliceosome > U11/U12 small nuclear ribonucleoprotein particle (snRNP) > protein factor (U11/U12-20K) (1):
- mapoly0054s0011

RNA processing > pre-RNA splicing > U12-type-intron-specific minor spliceosome > U11/U12 small nuclear ribonucleoprotein particle (snRNP) > protein factor (U11/U12-25K) (1):
mapoly0095s0017

RNA processing > pre-RNA splicing > U12-type-intron-specific minor spliceosome > U11/U12 small nuclear ribonucleoprotein particle (snRNP) > RNA chaperone (U11/U12-31K) (1):
- mapoly0003s0234

RNA processing > pre-RNA splicing > U12-type-intron-specific minor spliceosome > U11/U12 small nuclear ribonucleoprotein particle (snRNP) > protein factor (U11/U12-65K) (1):
mapoly0054s0019
